A KEGG organism pathway
Organism: Girardinichthys multiradiatus (darkedged splitfin) (Eukaryotes > Animals > Fishes > other Teleostei)
Derived from the reference map by orthology, which does not show that the pathway is active here.

Reaction sequence 1
1) Palmitoyl-CoA => trans-Hexadec-2-enoyl-CoA. Palmitoyl-CoA + FAD <=> trans-Hexadec-2-enoyl-CoA + FADH2 (R01279, EC 1.3.3.6, 1.3.8.7, 1.3.8.8, 1.3.8.9). Catalysed by acyl-CoA oxidase: acox1 (124868392), acox3 (124881198); acyl-CoA dehydrogenase: acadm (124870493); long-chain-acyl-CoA dehydrogenase: acadl (124861767); very long chain acyl-CoA dehydrogenase: acadvl (124880174).
2) trans-Hexadec-2-enoyl-CoA <=> (S)-3-Hydroxyhexadecanoyl-CoA. (S)-3-Hydroxyhexadecanoyl-CoA <=> trans-Hexadec-2-enoyl-CoA + H2O (R04738, EC 4.2.1.17). Catalysed by enoyl-CoA hydratase: echs1 (124859334); enoyl-CoA hydratase / 3-hydroxyacyl-CoA dehydrogenase / 3,2-trans-enoyl-CoA isomerase: ehhadh (124871138); enoyl-CoA hydratase / long-chain 3-hydroxyacyl-CoA dehydrogenase: hadhab (124856057).
3) (S)-3-Hydroxyhexadecanoyl-CoA <=> 3-Oxopalmitoyl-CoA. (S)-3-Hydroxyhexadecanoyl-CoA + NAD+ <=> 3-Oxopalmitoyl-CoA + NADH + H+ (R04737, EC 1.1.1.211, 1.1.1.35). Catalysed by 3-hydroxyacyl-CoA dehydrogenase: hadh (124869019); enoyl-CoA hydratase / 3-hydroxyacyl-CoA dehydrogenase / 3,2-trans-enoyl-CoA isomerase: ehhadh; enoyl-CoA hydratase / long-chain 3-hydroxyacyl-CoA dehydrogenase: hadhab.
4) 3-Oxopalmitoyl-CoA <=> Tetradecanoyl-CoA + Acetyl-CoA. Tetradecanoyl-CoA + Acetyl-CoA <=> CoA + 3-Oxopalmitoyl-CoA (R03991, EC 2.3.1.16). Catalysed by acetyl-CoA acyltransferase 2: acaa2 (124877320); acetyl-CoA acyltransferase: hadhb (124882541); acetyl-CoA acyltransferase 1: acaa1 (124867977).
5) Tetradecanoyl-CoA => trans-Tetradec-2-enoyl-CoA. Tetradecanoyl-CoA + FAD <=> trans-Tetradec-2-enoyl-CoA + FADH2 (R03990, EC 1.3.3.6, 1.3.8.7, 1.3.8.8, 1.3.8.9). Catalysed by acyl-CoA oxidase: acox1, acox3; acyl-CoA dehydrogenase: acadm; long-chain-acyl-CoA dehydrogenase: acadl; very long chain acyl-CoA dehydrogenase: acadvl.
6) trans-Tetradec-2-enoyl-CoA <=> (S)-3-Hydroxytetradecanoyl-CoA. (S)-3-Hydroxytetradecanoyl-CoA <=> trans-Tetradec-2-enoyl-CoA + H2O (R04740, EC 4.2.1.17). Catalysed by enoyl-CoA hydratase: echs1; enoyl-CoA hydratase / 3-hydroxyacyl-CoA dehydrogenase / 3,2-trans-enoyl-CoA isomerase: ehhadh; enoyl-CoA hydratase / long-chain 3-hydroxyacyl-CoA dehydrogenase: hadhab.
7) (S)-3-Hydroxytetradecanoyl-CoA <=> 3-Oxotetradecanoyl-CoA. (S)-3-Hydroxytetradecanoyl-CoA + NAD+ <=> 3-Oxotetradecanoyl-CoA + NADH (R04739, EC 1.1.1.211, 1.1.1.35). Catalysed by 3-hydroxyacyl-CoA dehydrogenase: hadh; enoyl-CoA hydratase / 3-hydroxyacyl-CoA dehydrogenase / 3,2-trans-enoyl-CoA isomerase: ehhadh; enoyl-CoA hydratase / long-chain 3-hydroxyacyl-CoA dehydrogenase: hadhab.
8) 3-Oxotetradecanoyl-CoA <=> Lauroyl-CoA + Acetyl-CoA. Lauroyl-CoA + Acetyl-CoA <=> CoA + 3-Oxotetradecanoyl-CoA (R03858, EC 2.3.1.16). Catalysed by acetyl-CoA acyltransferase 2: acaa2; acetyl-CoA acyltransferase: hadhb; acetyl-CoA acyltransferase 1: acaa1.
9) Lauroyl-CoA => 2-trans-Dodecenoyl-CoA. Lauroyl-CoA + FAD <=> 2-trans-Dodecenoyl-CoA + FADH2 (R03857, EC 1.3.3.6, 1.3.8.7, 1.3.8.8). Catalysed by acyl-CoA oxidase: acox1, acox3; acyl-CoA dehydrogenase: acadm; long-chain-acyl-CoA dehydrogenase: acadl.
10) 2-trans-Dodecenoyl-CoA <=> (S)-3-Hydroxydodecanoyl-CoA. (S)-3-Hydroxydodecanoyl-CoA <=> 2-trans-Dodecenoyl-CoA + H2O (R04170, EC 4.2.1.17). Catalysed by enoyl-CoA hydratase: echs1; enoyl-CoA hydratase / 3-hydroxyacyl-CoA dehydrogenase / 3,2-trans-enoyl-CoA isomerase: ehhadh; enoyl-CoA hydratase / long-chain 3-hydroxyacyl-CoA dehydrogenase: hadhab.
11) (S)-3-Hydroxydodecanoyl-CoA <=> 3-Oxododecanoyl-CoA. (S)-3-Hydroxydodecanoyl-CoA + NAD+ <=> 3-Oxododecanoyl-CoA + NADH + H+ (R04741, EC 1.1.1.211, 1.1.1.35). Catalysed by 3-hydroxyacyl-CoA dehydrogenase: hadh; enoyl-CoA hydratase / 3-hydroxyacyl-CoA dehydrogenase / 3,2-trans-enoyl-CoA isomerase: ehhadh; enoyl-CoA hydratase / long-chain 3-hydroxyacyl-CoA dehydrogenase: hadhab.
12) 3-Oxododecanoyl-CoA <=> Decanoyl-CoA + Acetyl-CoA. Decanoyl-CoA + Acetyl-CoA <=> CoA + 3-Oxododecanoyl-CoA (R04742, EC 2.3.1.16). Catalysed by acetyl-CoA acyltransferase 2: acaa2; acetyl-CoA acyltransferase: hadhb; acetyl-CoA acyltransferase 1: acaa1.
13) Decanoyl-CoA => trans-Dec-2-enoyl-CoA. Decanoyl-CoA + FAD <=> trans-Dec-2-enoyl-CoA + FADH2 (R04754, EC 1.3.3.6, 1.3.8.7, 1.3.8.8). Catalysed by acyl-CoA oxidase: acox1, acox3; acyl-CoA dehydrogenase: acadm; long-chain-acyl-CoA dehydrogenase: acadl.
14) trans-Dec-2-enoyl-CoA <=> (S)-Hydroxydecanoyl-CoA. (S)-Hydroxydecanoyl-CoA <=> trans-Dec-2-enoyl-CoA + H2O (R04744, EC 4.2.1.17). Catalysed by enoyl-CoA hydratase: echs1; enoyl-CoA hydratase / 3-hydroxyacyl-CoA dehydrogenase / 3,2-trans-enoyl-CoA isomerase: ehhadh; enoyl-CoA hydratase / long-chain 3-hydroxyacyl-CoA dehydrogenase: hadhab.
15) (S)-Hydroxydecanoyl-CoA <=> 3-Oxodecanoyl-CoA. (S)-Hydroxydecanoyl-CoA + NAD+ <=> 3-Oxodecanoyl-CoA + NADH + H+ (R04743, EC 1.1.1.211, 1.1.1.35). Catalysed by 3-hydroxyacyl-CoA dehydrogenase: hadh; enoyl-CoA hydratase / 3-hydroxyacyl-CoA dehydrogenase / 3,2-trans-enoyl-CoA isomerase: ehhadh; enoyl-CoA hydratase / long-chain 3-hydroxyacyl-CoA dehydrogenase: hadhab.
16) 3-Oxodecanoyl-CoA <=> Octanoyl-CoA + Acetyl-CoA. Octanoyl-CoA + Acetyl-CoA <=> CoA + 3-Oxodecanoyl-CoA (R03778, EC 2.3.1.16). Catalysed by acetyl-CoA acyltransferase 2: acaa2; acetyl-CoA acyltransferase: hadhb; acetyl-CoA acyltransferase 1: acaa1.
17) Octanoyl-CoA => trans-Oct-2-enoyl-CoA. Octanoyl-CoA + FAD <=> trans-Oct-2-enoyl-CoA + FADH2 (R03777, EC 1.3.3.6, 1.3.8.7, 1.3.8.8). Catalysed by acyl-CoA oxidase: acox1, acox3; acyl-CoA dehydrogenase: acadm; long-chain-acyl-CoA dehydrogenase: acadl.
18) trans-Oct-2-enoyl-CoA <=> (S)-3-Hydroxyoctanoyl-CoA. (S)-3-Hydroxyoctanoyl-CoA <=> trans-Oct-2-enoyl-CoA + H2O (R04746, EC 4.2.1.17). Catalysed by enoyl-CoA hydratase: echs1; enoyl-CoA hydratase / 3-hydroxyacyl-CoA dehydrogenase / 3,2-trans-enoyl-CoA isomerase: ehhadh; enoyl-CoA hydratase / long-chain 3-hydroxyacyl-CoA dehydrogenase: hadhab.
19) (S)-3-Hydroxyoctanoyl-CoA <=> 3-Oxooctanoyl-CoA. (S)-3-Hydroxyoctanoyl-CoA + NAD+ <=> 3-Oxooctanoyl-CoA + NADH + H+ (R04745, EC 1.1.1.211, 1.1.1.35). Catalysed by 3-hydroxyacyl-CoA dehydrogenase: hadh; enoyl-CoA hydratase / 3-hydroxyacyl-CoA dehydrogenase / 3,2-trans-enoyl-CoA isomerase: ehhadh; enoyl-CoA hydratase / long-chain 3-hydroxyacyl-CoA dehydrogenase: hadhab.
20) 3-Oxooctanoyl-CoA <=> Hexanoyl-CoA + Acetyl-CoA. Hexanoyl-CoA + Acetyl-CoA <=> CoA + 3-Oxooctanoyl-CoA (R04747, EC 2.3.1.16). Catalysed by acetyl-CoA acyltransferase 2: acaa2; acetyl-CoA acyltransferase: hadhb; acetyl-CoA acyltransferase 1: acaa1.
21) Hexanoyl-CoA => trans-Hex-2-enoyl-CoA. Hexanoyl-CoA + FAD <=> trans-Hex-2-enoyl-CoA + FADH2 (R04751, EC 1.3.3.6, 1.3.8.1, 1.3.8.5, 1.3.8.7, 1.3.8.8). Catalysed by acyl-CoA oxidase: acox1, acox3; butyryl-CoA dehydrogenase: acads (124872615); acyl-CoA dehydrogenase: acadm; long-chain-acyl-CoA dehydrogenase: acadl; short-chain 2-methylacyl-CoA dehydrogenase: acadsb (124874815).
22) trans-Hex-2-enoyl-CoA <=> (S)-Hydroxyhexanoyl-CoA. (S)-Hydroxyhexanoyl-CoA <=> trans-Hex-2-enoyl-CoA + H2O (R04749, EC 4.2.1.17). Catalysed by enoyl-CoA hydratase: echs1; enoyl-CoA hydratase / 3-hydroxyacyl-CoA dehydrogenase / 3,2-trans-enoyl-CoA isomerase: ehhadh; enoyl-CoA hydratase / long-chain 3-hydroxyacyl-CoA dehydrogenase: hadhab.
23) (S)-Hydroxyhexanoyl-CoA <=> 3-Oxohexanoyl-CoA. (S)-Hydroxyhexanoyl-CoA + NAD+ <=> 3-Oxohexanoyl-CoA + NADH + H+ (R04748, EC 1.1.1.211, 1.1.1.35). Catalysed by 3-hydroxyacyl-CoA dehydrogenase: hadh; enoyl-CoA hydratase / 3-hydroxyacyl-CoA dehydrogenase / 3,2-trans-enoyl-CoA isomerase: ehhadh; enoyl-CoA hydratase / long-chain 3-hydroxyacyl-CoA dehydrogenase: hadhab.
24) 3-Oxohexanoyl-CoA <=> Butanoyl-CoA + Acetyl-CoA. Acetyl-CoA + Butanoyl-CoA <=> CoA + 3-Oxohexanoyl-CoA (R01177, EC 2.3.1.16, 2.3.1.9). Catalysed by acetyl-CoA C-acetyltransferase: acat1 (124875997), acat2 (124882126); acetyl-CoA acyltransferase 2: acaa2; acetyl-CoA acyltransferase: hadhb; acetyl-CoA acyltransferase 1: acaa1.
25) Butanoyl-CoA => Crotonoyl-CoA. Butanoyl-CoA + FAD <=> FADH2 + Crotonoyl-CoA (R01175, EC 1.3.3.6, 1.3.8.1, 1.3.8.7). Catalysed by acyl-CoA oxidase: acox1, acox3; butyryl-CoA dehydrogenase: acads; acyl-CoA dehydrogenase: acadm; short-chain 2-methylacyl-CoA dehydrogenase: acadsb.
26) Crotonoyl-CoA <=> (S)-3-Hydroxybutanoyl-CoA. (S)-3-Hydroxybutanoyl-CoA <=> Crotonoyl-CoA + H2O (R03026, EC 4.2.1.17). Catalysed by enoyl-CoA hydratase: echs1; enoyl-CoA hydratase / 3-hydroxyacyl-CoA dehydrogenase / 3,2-trans-enoyl-CoA isomerase: ehhadh; enoyl-CoA hydratase / long-chain 3-hydroxyacyl-CoA dehydrogenase: hadhab.
27) (S)-3-Hydroxybutanoyl-CoA <=> Acetoacetyl-CoA. (S)-3-Hydroxybutanoyl-CoA + NAD+ <=> Acetoacetyl-CoA + NADH + H+ (R01975, EC 1.1.1.35). Catalysed by 3-hydroxyacyl-CoA dehydrogenase: hadh; enoyl-CoA hydratase / 3-hydroxyacyl-CoA dehydrogenase / 3,2-trans-enoyl-CoA isomerase: ehhadh.
28) Acetoacetyl-CoA <=> Acetyl-CoA. 2 Acetyl-CoA <=> CoA + Acetoacetyl-CoA (R00238, EC 2.3.1.16, 2.3.1.9). Catalysed by acetyl-CoA C-acetyltransferase: acat1, acat2; acetyl-CoA acyltransferase 2: acaa2; acetyl-CoA acyltransferase: hadhb; acetyl-CoA acyltransferase 1: acaa1.

Further reactions
Hexadecanoic acid <=> Palmitoyl-CoA. ATP + Hexadecanoic acid + CoA <=> AMP + Palmitoyl-CoA + Diphosphate (R01280, EC 6.2.1.3). Catalysed by long-chain-fatty-acid---CoA ligase: acsl4a (124860768), 124860806, acsl1a (124868158), acsl3b (124870262), acsl5 (124875728), acsl6 (124876630), acsl2 (124877516), acsl3a (124883849); long-chain-fatty-acid---CoA ligase: acsbg2 (124874500), 124877831.
L-Palmitoylcarnitine => Palmitoyl-CoA. Palmitoyl-CoA + L-Carnitine <=> CoA + L-Palmitoylcarnitine (R01923, EC 2.3.1.21). Catalysed by carnitine O-palmitoyltransferase 1, liver isoform: cpt1ab (124857949), cpt1b (124860919), 124862825, 124864273, 124875248; carnitine O-palmitoyltransferase 2: cpt2 (124874230).
Glutaryl-CoA => Crotonoyl-CoA. Glutaryl-CoA + FAD <=> FADH2 + Crotonoyl-CoA + CO2 (R02487, EC 1.3.8.6). Catalysed by glutaryl-CoA dehydrogenase: 124863330, 124864721.
cis,cis-3,6-Dodecadienoyl-CoA <=> trans,cis-Lauro-2,6-dienoyl-CoA (R04756, EC 5.3.3.8). Catalysed by enoyl-CoA hydratase / 3-hydroxyacyl-CoA dehydrogenase / 3,2-trans-enoyl-CoA isomerase: ehhadh; Delta3-Delta2-enoyl-CoA isomerase: 124862476, 124863715; Delta3-Delta2-enoyl-CoA isomerase: eci2 (124857985).
Primary alcohol <=> Aldehyde. Primary alcohol + NAD+ <=> Aldehyde + NADH + H+ (R00623, EC 1.1.1.1). Catalysed by S-(hydroxymethyl)glutathione dehydrogenase / alcohol dehydrogenase: 124859784, adh5 (124859785), 124884944, 124884994, 124885051.
Aldehyde <=> Fatty acid. Aldehyde + NAD+ + H2O <=> Fatty acid + NADH + H+ (R00631, EC 1.2.1.3). Catalysed by aldehyde dehydrogenase (NAD+): aldh16a1 (124864624), 124866243, aldh3a2b (124876909), 124883747, 124883749; aldehyde dehydrogenase family 9 member A1: aldh9a1b (124869680), aldh9a1a.1 (124873311); aldehyde dehydrogenase family 7 member A1: aldh7a1 (124873928).
Fatty acid => omega-Hydroxy fatty acid. Fatty acid + Oxygen + [Reduced NADPH---hemoprotein reductase] <=> omega-Hydroxy fatty acid + [Oxidized NADPH---hemoprotein reductase] + H2O (R01348, EC 1.14.14.80). Catalysed by long-chain fatty acid omega-monooxygenase: cyp2u1 (124869016).

Name of this pathway: Fatty acid degradation - Girardinichthys multiradiatus (darkedged splitfin)
KEGG pathway gmu00071
Class: Metabolism > Lipid metabolism

Modules complete in this genome
beta-Oxidation, acyl-CoA synthesis (M00086)
beta-Oxidation (M00087)
